GDP-alpha-D-mannose biosynthesis in Nannizzia gypsea CBS 118893

Class: Nucleotide-sugar biosynthesis. Proteins placed by automatic annotation (unreviewed entries).

Sub-pathway: alpha-D-mannose 1-phosphate from D-fructose 6-phosphate
Step 1 of 2: mannose-6-phosphate isomerase (EC 5.3.1.8). Genes: MGYG_03542 (E4USH1)
  D-mannose 6-phosphate = D-fructose 6-phosphate [RHEA:12356]
Step 2 of 2: phosphomannomutase (EC 5.4.2.8). Genes: MGYG_04721 (E4UWG3), MGYG_00666 (E5R124)
  alpha-D-mannose 1-phosphate = D-mannose 6-phosphate [RHEA:11140]

Sub-pathway: GDP-alpha-D-mannose from alpha-D-mannose 1-phosphate (GTP route)
Step 1 of 1: mannose-1-phosphate guanylyltransferase (EC 2.7.7.13). Genes: MGYG_06782 (E4V169)
  alpha-D-mannose 1-phosphate + GTP + H(+) = GDP-alpha-D-mannose + diphosphate [RHEA:15229]
